# Cell cycle organisation > mitosis and meiosis > chromatin condensation > condensin II complex > component CAP-H2

Organism: Aegilops tauschii
Source: MapMan bin assignment (PLAZA 5.0)

Genes assigned to this bin (2):
- AET5Gv20609300
- AET2Gv20472300

Identifier: 13.3.1.3.3
Parent bin: Cell cycle organisation > mitosis and meiosis > chromatin condensation > condensin II complex
